Organism: Drosophila bipectinata. Proteins placed by automatic annotation (unreviewed entries).

Sub-pathway: D-glyceraldehyde 3-phosphate and glycerone phosphate from D-glucose
Step 2 of 4: glucose-6-phosphate isomerase (EC 5.3.1.9). Genes: Pgi (Q1G5M1)
  alpha-D-glucose 6-phosphate = beta-D-fructose 6-phosphate [RHEA:11816]

Sub-pathway: D-glyceraldehyde 3-phosphate from glycerone phosphate
Step 1 of 1: triose-phosphate isomerase (EC 5.3.1.1). Genes: Tpi (Q1G5M7)
  D-glyceraldehyde 3-phosphate = dihydroxyacetone phosphate [RHEA:18585]

Pathway: glycolysis (carbohydrate degradation) in Drosophila bipectinata.
